Pathway: Tyrosine metabolism - Thiohalobacter sp. COW1
KEGG pathway thic00350
Organism: Thiohalobacter sp. COW1 (Prokaryotes > Bacteria > other Gammaproteobacteria > Thiohalobacter)
The steps and any description are KEGG's general ones. This genome's genes are matched to them by orthology.
Only part of this genome's gene assignments is listed here.
Class: Metabolism > Amino acid metabolism

Reactions
- L-Tyrosine <=> 3-(4-Hydroxyphenyl)pyruvate. L-Tyrosine + 2-Oxoglutarate <=> 3-(4-Hydroxyphenyl)pyruvate + L-Glutamate (R00734, EC 2.6.1.1, 2.6.1.9). Catalysed by aspartate aminotransferase: aspC (TspCOW1_04880); histidinol-phosphate aminotransferase: hisC2 (TspCOW1_04600), hisC1 (TspCOW1_16210).
- Succinate semialdehyde => Succinate. Succinate semialdehyde + NAD+ + H2O <=> Succinate + NADH + H+ (R00713, EC 1.2.1.16). Catalysed by succinate-semialdehyde dehydrogenase / glutarate-semialdehyde dehydrogenase: gabD (TspCOW1_22810).
- Succinate semialdehyde => Succinate. Succinate semialdehyde + NADP+ + H2O <=> Succinate + NADPH + H+ (R00714, EC 1.2.1.16, 1.2.1.79). Catalysed by succinate-semialdehyde dehydrogenase / glutarate-semialdehyde dehydrogenase: gabD.
- 3,4-Dihydroxyphenylethyleneglycol <=> 3,4-Dihydroxymandelaldehyde. 3,4-Dihydroxyphenylethyleneglycol + NAD+ <=> 3,4-Dihydroxymandelaldehyde + NADH + H+ (R04880, EC 1.1.1.1). Catalysed by S-(hydroxymethyl)glutathione dehydrogenase / alcohol dehydrogenase: frmA (TspCOW1_06540).
